Pathway: Naphthalene degradation - Pseudomonas fortuita
KEGG pathway pfou00626
Organism: Pseudomonas fortuita (Prokaryotes > Bacteria > other Gammaproteobacteria > Pseudomonas)
Projected from a reference pathway through KEGG orthologs, so not all of it need apply to this organism.
Class: Metabolism > Xenobiotics biodegradation and metabolism

Reactions
  1-Hydroxymethylnaphthalene => 1-Naphthaldehyde. 1-Hydroxymethylnaphthalene + NAD+ <=> 1-Naphthaldehyde + NADH + H+ (R06917, EC 1.1.1.1). Catalysed by S-(hydroxymethyl)glutathione dehydrogenase / alcohol dehydrogenase: OZ911_05710; alcohol dehydrogenase, propanol-preferring: adhP (OZ911_18740).
  (2-Naphthyl)methanol => 2-Naphthaldehyde. (2-Naphthyl)methanol + NAD+ <=> 2-Naphthaldehyde + NADH + H+ (R06927, EC 1.1.1.1). Catalysed by S-(hydroxymethyl)glutathione dehydrogenase / alcohol dehydrogenase: OZ911_05710; alcohol dehydrogenase, propanol-preferring: adhP.
